Monobactam biosynthesis - Leucobacter denitrificans
KEGG pathway ldn00261
Organism: Leucobacter denitrificans (Prokaryotes > Bacteria > Actinomycetota > Leucobacter)
Projected from a reference pathway through KEGG orthologs, so not all of it need apply to this organism.
Class: Metabolism > Biosynthesis of other secondary metabolites

[Reactions]
* L-Aspartate => 4-Phospho-L-aspartate. ATP + L-Aspartate <=> ADP + 4-Phospho-L-aspartate (R00480, EC 2.7.2.4). Catalysed by aspartate kinase: H9L06_05125.
* Pyruvate + L-Aspartate 4-semialdehyde => (2S,4S)-4-Hydroxy-2,3,4,5-tetrahydrodipicolinate. L-Aspartate 4-semialdehyde + Pyruvate <=> (2S,4S)-4-Hydroxy-2,3,4,5-tetrahydrodipicolinate + H2O (R10147, EC 4.3.3.7). Catalysed by 4-hydroxy-tetrahydrodipicolinate synthase: H9L06_02060, H9L06_11565.
* (2S,4S)-4-Hydroxy-2,3,4,5-tetrahydrodipicolinate => 2,3,4,5-Tetrahydrodipicolinate. 2,3,4,5-Tetrahydrodipicolinate + NAD+ + H2O <=> (2S,4S)-4-Hydroxy-2,3,4,5-tetrahydrodipicolinate + NADH + H+ (R04198, EC 1.17.1.8). Catalysed by 4-hydroxy-tetrahydrodipicolinate reductase: H9L06_11540.
* (2S,4S)-4-Hydroxy-2,3,4,5-tetrahydrodipicolinate => 2,3,4,5-Tetrahydrodipicolinate. 2,3,4,5-Tetrahydrodipicolinate + NADP+ + H2O <=> (2S,4S)-4-Hydroxy-2,3,4,5-tetrahydrodipicolinate + NADPH + H+ (R04199, EC 1.17.1.8). Catalysed by 4-hydroxy-tetrahydrodipicolinate reductase: H9L06_11540.

[Other genes on the map]
* H9L06_05120: aspartate-semialdehyde dehydrogenase [K00133; EC 1.2.1.11]
